A KEGG organism pathway
Organism: Blastococcus sp. PRF04-17 (Prokaryotes > Bacteria > Actinomycetota > Blastococcus)
Derived from the reference map by orthology, which does not show that the pathway is active here.

Reactions
  Acetyl-CoA => Malonyl-CoA. ATP + Acetyl-CoA + HCO3- <=> ADP + Orthophosphate + Malonyl-CoA (R00742, EC 6.4.1.2). Catalysed by acetyl-CoA/propionyl-CoA/long-chain acyl-CoA carboxylase, biotin carboxylase, biotin carboxyl carrier protein: MVA48_19870.
  Malonyl-CoA + Acyl-carrier protein => Malonyl-[acyl-carrier protein]. Malonyl-CoA + Acyl-carrier protein <=> CoA + Malonyl-[acyl-carrier protein] (R01626, EC 2.3.1.39). Catalysed by [acyl-carrier-protein] S-malonyltransferase: MVA48_07155.
  Long-chain trans-2-enoyl-[acyl-carrier protein] => Long-chain acyl-[acyl-carrier protein]. Long-chain acyl-[acyl-carrier protein] + NAD+ <=> Long-chain trans-2-enoyl-[acyl-carrier protein] + NADH + H+ (R13261, EC 1.3.1.118). Catalysed by meromycolic acid enoyl-[acyl-carrier protein] reductase: fabI (MVA48_01845).
  Very-long-chain trans-2-enoyl-[acyl-carrier protein] => Very-long-chain acyl-[acyl-carrier protein]. Very-long-chain acyl-[acyl-carrier protein] + NAD+ <=> Very-long-chain trans-2-enoyl-[acyl-carrier protein] + NADH + H+ (R13265, EC 1.3.1.118). Catalysed by meromycolic acid enoyl-[acyl-carrier protein] reductase: fabI.
  Ultra-long-chain mono-unsaturated trans-2-enoyl-[acyl-carrier protein] => Ultra-long-chain mono-unsaturated acyl-[acyl-carrier protein]. Ultra-long-chain mono-unsaturated acyl-[acyl-carrier protein] + NAD+ <=> Ultra-long-chain mono-unsaturated trans-2-enoyl-[acyl-carrier protein] + NADH + H+ (R13269, EC 1.3.1.118). Catalysed by meromycolic acid enoyl-[acyl-carrier protein] reductase: fabI.
  Ultra-long-chain di-unsaturated trans-2-enoyl-[acyl-carrier protein] => Ultra-long-chain di-unsaturated acyl-[acyl-carrier protein]. Ultra-long-chain di-unsaturated acyl-[acyl-carrier protein] + NAD+ <=> Ultra-long-chain di-unsaturated trans-2-enoyl-[acyl-carrier protein] + NADH + H+ (R13273, EC 1.3.1.118). Catalysed by meromycolic acid enoyl-[acyl-carrier protein] reductase: fabI.
  Very-long-chain acyl-CoA => Very-long-chain alpha-carboxyacyl-CoA. ATP + Very-long-chain acyl-CoA + HCO3- <=> ADP + Orthophosphate + Very-long-chain alpha-carboxyacyl-CoA (R13256, EC 6.4.1.-). Catalysed by acetyl-CoA/propionyl-CoA/long-chain acyl-CoA carboxylase, biotin carboxylase, biotin carboxyl carrier protein: MVA48_19870; propionyl-CoA/long-chain acyl-CoA carboxylase carboxyl transferase subunit: MVA48_19885.

Other genes on the map
  MVA48_07165: acyl carrier protein [K02078]
  MVA48_16870: acyl-ACP desaturase [K03921; EC 1.14.19.2, 1.14.19.11, 1.14.19.26]

Name of this pathway: Mycolic acid biosynthesis - Blastococcus sp. PRF04-17
KEGG pathway blap00074
Class: Metabolism > Lipid metabolism
